A KEGG organism pathway
Organism: Algoriphagus halophytocola (Prokaryotes > Bacteria > Bacteroidota > Algoriphagus)
Genes are placed on KEGG's reference pathway by orthology. The organism may not use every step.
Only part of this genome's gene assignments is listed here.

[Genes]
  dnaK (OM944_09260): molecular chaperone DnaK [K04043]
  groL (OM944_19465): chaperonin GroEL [K04077; EC 5.6.1.7]
  htpG (OM944_10435): molecular chaperone HtpG [K04079]

This pathway is Integrated stress response (ISR) signaling pathway - Algoriphagus halophytocola.
KEGG pathway ahao04156
Class: Cellular Processes > Cell growth and death
